A KEGG organism pathway
Organism: Niallia sp. Man26 (Prokaryotes > Bacteria > Bacilli > Niallia)
The steps and any description are KEGG's general ones. This genome's genes are matched to them by orthology.
Only part of this genome's gene assignments is listed here.

[Genes]
- ligD (L8T27_011685): bifunctional non-homologous end joining protein LigD [K01971; EC 6.5.1.1]

The pathway described above: Non-homologous end-joining - Niallia sp. Man26
KEGG pathway nil03450
Class: Genetic Information Processing > Replication and repair
